Organism: Knoellia remsis. Proteins placed by automatic annotation (unreviewed entries).

Sub-pathway: (S)-dihydroorotate from bicarbonate
Step 1 of 3: carbamoyl-phosphate synthase (glutamine-hydrolyzing) (EC 6.3.5.5); glutaminase (EC 3.5.1.2). Genes: carA (BCF74_10528, A0A2T0UU65)
  hydrogencarbonate + L-glutamine + 2 ATP + H2O = carbamoyl phosphate + L-glutamate + 2 ADP + phosphate + 2 H(+) [RHEA:18633]
  L-glutamine + H2O = L-glutamate + NH4(+) [RHEA:15889]
Step 1 of 3: carbamoyl-phosphate synthase (glutamine-hydrolyzing) (EC 6.3.5.5); carbamoyl-phosphate synthase (ammonia) (EC 6.3.4.16). Genes: carB (BCF74_10534, A0A2T0UUE3)
  hydrogencarbonate + L-glutamine + 2 ATP + H2O = carbamoyl phosphate + L-glutamate + 2 ADP + phosphate + 2 H(+) [RHEA:18633]
  hydrogencarbonate + NH4(+) + 2 ATP = carbamoyl phosphate + 2 ADP + phosphate + 2 H(+) [RHEA:18029]
Step 2 of 3: aspartate carbamoyltransferase (EC 2.1.3.2). Genes: pyrB (BCF74_10526, A0A2T0UU81)
  carbamoyl phosphate + L-aspartate = N-carbamoyl-L-aspartate + phosphate + H(+) [RHEA:20013]
Step 3 of 3: dihydroorotase (EC 3.5.2.3). Genes: pyrC (BCF74_10527, A0A2T0UU66)
  (S)-dihydroorotate + H2O = N-carbamoyl-L-aspartate + H(+) [RHEA:24296]

Sub-pathway: UMP from orotate
Step 1 of 2: orotate phosphoribosyltransferase (EC 2.4.2.10). Genes: pyrE (BCF74_1122, A0A2T0UJS3), pyrE (BCF74_11254, A0A2T0UK83)
  orotidine 5'-phosphate + diphosphate = orotate + 5-phospho-alpha-D-ribose 1-diphosphate [RHEA:10380]
Step 2 of 2: orotidine-5'-phosphate decarboxylase (EC 4.1.1.23). Genes: BCF74_10537 (A0A2T0UU80)
  orotidine 5'-phosphate + H(+) = UMP + CO2 [RHEA:11596]

Not placed at a step:
Member. Genes: pyrD (BCF74_10536, A0A2T0UU91)
  (S)-dihydroorotate + A = orotate + AH2 [RHEA:18073]

Pathway: UMP biosynthesis via de novo pathway (pyrimidine metabolism) in Knoellia remsis.
